A KEGG organism pathway
Organism: Serratia plymuthica AS9 (Prokaryotes > Bacteria > Enterobacteria > Serratia)
Genes are placed on KEGG's reference pathway by orthology. The organism may not use every step.

Reactions
- L-Tyrosine => L-Tyrosyl-tRNA(Tyr). ATP + L-Tyrosine + tRNA(Tyr) <=> AMP + Diphosphate + L-Tyrosyl-tRNA(Tyr) (R02918, EC 6.1.1.1). Catalysed by tyrosyl-tRNA synthetase: SerAS9_2160.
- L-Alanine => L-Alanyl-tRNA. ATP + L-Alanine + tRNA(Ala) <=> AMP + Diphosphate + L-Alanyl-tRNA (R03038, EC 6.1.1.7). Catalysed by alanyl-tRNA synthetase: SerAS9_0767, SerAS9_3283.
- L-Arginine => L-Arginyl-tRNA(Arg). ATP + L-Arginine + tRNA(Arg) <=> AMP + Diphosphate + L-Arginyl-tRNA(Arg) (R03646, EC 6.1.1.19). Catalysed by arginyl-tRNA synthetase: SerAS9_2886.
- L-Asparagine => L-Asparaginyl-tRNA(Asn). ATP + L-Asparagine + tRNA(Asn) <=> AMP + Diphosphate + L-Asparaginyl-tRNA(Asn) (R03648, EC 6.1.1.22). Catalysed by asparaginyl-tRNA synthetase: SerAS9_1702.
- L-Asparaginyl-tRNA(Asn) => L-Aspartyl-tRNA(Asn). L-Asparaginyl-tRNA(Asn) + L-Glutamate + Orthophosphate + ADP <=> L-Aspartyl-tRNA(Asn) + L-Glutamine + ATP + H2O (R04212, EC 6.3.5.6). Catalysed by aspartyl-tRNA(Asn)/glutamyl-tRNA(Gln) amidotransferase subunit A: SerAS9_4112.
- L-Cysteine => L-Cysteinyl-tRNA(Cys). ATP + L-Cysteine + tRNA(Cys) <=> AMP + Diphosphate + L-Cysteinyl-tRNA(Cys) (R03650, EC 6.1.1.16). Catalysed by cysteinyl-tRNA synthetase: SerAS9_1095.
- L-Glutamine => Glutaminyl-tRNA. ATP + L-Glutamine + tRNA(Gln) <=> AMP + Diphosphate + Glutaminyl-tRNA (R03652, EC 6.1.1.18). Catalysed by glutaminyl-tRNA synthetase: SerAS9_1201.
- Glutaminyl-tRNA => L-Glutamyl-tRNA(Gln). Glutaminyl-tRNA + L-Glutamate + Orthophosphate + ADP <=> L-Glutamyl-tRNA(Gln) + L-Glutamine + ATP + H2O (R03905, EC 6.3.5.7). Catalysed by aspartyl-tRNA(Asn)/glutamyl-tRNA(Gln) amidotransferase subunit A: SerAS9_4112.
- Glycine => Glycyl-tRNA(Gly). ATP + Glycine + tRNA(Gly) <=> AMP + Diphosphate + Glycyl-tRNA(Gly) (R03654, EC 6.1.1.14). Catalysed by glycyl-tRNA synthetase alpha chain: SerAS9_0027; glycyl-tRNA synthetase beta chain: SerAS9_0028.
- L-Histidine => L-Histidyl-tRNA(His). ATP + L-Histidine + tRNA(His) <=> AMP + Diphosphate + L-Histidyl-tRNA(His) (R03655, EC 6.1.1.21). Catalysed by histidyl-tRNA synthetase: SerAS9_3812.
- L-Isoleucine => L-Isoleucyl-tRNA(Ile). ATP + L-Isoleucine + tRNA(Ile) <=> AMP + Diphosphate + L-Isoleucyl-tRNA(Ile) (R03656, EC 6.1.1.5). Catalysed by isoleucyl-tRNA synthetase: SerAS9_0638.
- L-Leucine => L-Leucyl-tRNA. ATP + L-Leucine + tRNA(Leu) <=> AMP + Diphosphate + L-Leucyl-tRNA (R03657, EC 6.1.1.4). Catalysed by leucyl-tRNA synthetase: SerAS9_1179.
- L-Lysine => L-Lysyl-tRNA. ATP + L-Lysine + tRNA(Lys) <=> AMP + Diphosphate + L-Lysyl-tRNA (R03658, EC 6.1.1.6). Catalysed by lysyl-tRNA synthetase, class II: SerAS9_4096.
- L-Methionine => L-Methionyl-tRNA. ATP + L-Methionine + tRNA(Met) <=> AMP + Diphosphate + L-Methionyl-tRNA (R03659, EC 6.1.1.10). Catalysed by methionyl-tRNA synthetase: SerAS9_1542.
- L-Methionyl-tRNA + 10-Formyltetrahydrofolate <=> Tetrahydrofolate + N-Formylmethionyl-tRNA (R03940, EC 2.1.2.9). Catalysed by methionyl-tRNA formyltransferase: SerAS9_4609.
- L-Phenylalanine => L-Phenylalanyl-tRNA(Phe). ATP + L-Phenylalanine + tRNA(Phe) <=> AMP + Diphosphate + L-Phenylalanyl-tRNA(Phe) (R03660, EC 6.1.1.20). Catalysed by phenylalanyl-tRNA synthetase alpha chain: SerAS9_2088; phenylalanyl-tRNA synthetase beta chain: SerAS9_2089.
- L-Proline => L-Prolyl-tRNA(Pro). ATP + L-Proline + tRNA(Pro) <=> AMP + Diphosphate + L-Prolyl-tRNA(Pro) (R03661, EC 6.1.1.15). Catalysed by prolyl-tRNA synthetase: SerAS9_3952.
- L-Serine => L-Seryl-tRNA(Ser). ATP + L-Serine + tRNA(Ser) <=> AMP + Diphosphate + L-Seryl-tRNA(Ser) (R03662, EC 6.1.1.11). Catalysed by seryl-tRNA synthetase: SerAS9_1667.
- L-Threonine => L-Threonyl-tRNA(Thr). ATP + L-Threonine + tRNA(Thr) <=> AMP + Diphosphate + L-Threonyl-tRNA(Thr) (R03663, EC 6.1.1.3). Catalysed by threonyl-tRNA synthetase: SerAS9_2084.
- L-Tryptophan => L-Tryptophanyl-tRNA(Trp). ATP + L-Tryptophan + tRNA(Trp) <=> AMP + Diphosphate + L-Tryptophanyl-tRNA(Trp) (R03664, EC 6.1.1.2). Catalysed by tryptophanyl-tRNA synthetase: SerAS9_4691.
- L-Valine => L-Valyl-tRNA(Val). ATP + L-Valine + tRNA(Val) <=> AMP + Diphosphate + L-Valyl-tRNA(Val) (R03665, EC 6.1.1.9). Catalysed by valyl-tRNA synthetase: SerAS9_0494.
- L-Aspartate => L-Aspartyl-tRNA(Asp). tRNA(Asp) + L-Aspartate + ATP <=> L-Aspartyl-tRNA(Asp) + Diphosphate + AMP (R05577, EC 6.1.1.12). Catalysed by aspartyl-tRNA synthetase: SerAS9_2874.
- L-Glutamate => L-Glutamyl-tRNA(Glu). tRNA(Glu) + L-Glutamate + ATP <=> L-Glutamyl-tRNA(Glu) + Diphosphate + AMP (R05578, EC 6.1.1.17). Catalysed by glutamyl-tRNA synthetase: SerAS9_3610.
- L-Serine => L-Seryl-tRNA(Sec). ATP + L-Serine + tRNA(Sec) <=> AMP + Diphosphate + L-Seryl-tRNA(Sec) (R08218, EC 6.1.1.11). Catalysed by seryl-tRNA synthetase: SerAS9_1667.
- L-Seryl-tRNA(Sec) => L-Selenocysteinyl-tRNA(Sec). L-Seryl-tRNA(Sec) + Selenophosphoric acid <=> L-Selenocysteinyl-tRNA(Sec) + Orthophosphate (R08219, EC 2.9.1.1). Catalysed by L-seryl-tRNA(Ser) seleniumtransferase: SerAS9_0048, SerAS9_4480.

Other genes on the map
- SerAS9_R0077: tRNA-Ala [K14218]
- SerAS9_R0078: tRNA-Ala [K14218]
- SerAS9_R0017: tRNA-Ala [K14218]
- SerAS9_R0086: tRNA-Ala [K14218]
- SerAS9_R0107: tRNA-Ala [K14218]
- SerAS9_R0076: tRNA-Arg [K14219]
- SerAS9_R0003: tRNA-Arg [K14219]
- SerAS9_R0042: tRNA-Arg [K14219]
- SerAS9_R0032: tRNA-Arg [K14219]
- SerAS9_R0034: tRNA-Arg [K14219]
- SerAS9_R0033: tRNA-Arg [K14219]
- SerAS9_R0069: tRNA-Asn [K14220]
- SerAS9_R0072: tRNA-Asn [K14220]
- SerAS9_R0071: tRNA-Asn [K14220]
- SerAS9_R0070: tRNA-Asn [K14220]
- SerAS9_R0039: tRNA-Asp [K14221]
- SerAS9_R0040: tRNA-Asp [K14221]
- SerAS9_R0104: tRNA-Asp [K14221]
- SerAS9_R0057: tRNA-Cys [K14222]
- SerAS9_R0043: tRNA-Gln [K14223]
- SerAS9_R0045: tRNA-Gln [K14223]
- SerAS9_R0046: tRNA-Gln [K14223]
- SerAS9_R0008: tRNA-Glu [K14224]
- SerAS9_R0036: tRNA-Glu [K14224]
- SerAS9_R0101: tRNA-Glu [K14224]
- SerAS9_R0112: tRNA-Glu [K14224]
- SerAS9_R0013: tRNA-Gly [K14225]
- SerAS9_R0022: tRNA-Gly [K14225]
- SerAS9_R0023: tRNA-Gly [K14225]
- SerAS9_R0056: tRNA-Gly [K14225]
- SerAS9_R0024: tRNA-Gly [K14225]
- SerAS9_R0092: tRNA-Gly [K14225]
- SerAS9_R0004: tRNA-His [K14226]
- SerAS9_R0016: tRNA-Ile [K14227]
- SerAS9_R0087: tRNA-Ile [K14227]
- SerAS9_R0108: tRNA-Ile [K14227]
- SerAS9_R0047: tRNA-Leu [K14228]
- SerAS9_R0025: tRNA-Leu [K14228]
- SerAS9_R0027: tRNA-Leu [K14228]
- SerAS9_R0005: tRNA-Leu [K14228]
- SerAS9_R0028: tRNA-Leu [K14228]
- SerAS9_R0029: tRNA-Leu [K14228]
- SerAS9_R0030: tRNA-Leu [K14228]
- SerAS9_R0058: tRNA-Leu [K14228]
- SerAS9_R0059: pseudogene [K14229]
- SerAS9_R0049: tRNA-Lys [K14229]
- SerAS9_R0053: tRNA-Lys [K14229]
- SerAS9_R0051: tRNA-Lys [K14229]
- SerAS9_R0052: tRNA-Lys [K14229]
- SerAS9_R0082: tRNA-Lys [K14229]
- SerAS9_R0055: tRNA-Lys [K14229]
- SerAS9_R0026: tRNA-Met [K14230]
- SerAS9_R0090: tRNA-Met [K14230]
- SerAS9_R0089: tRNA-Met [K14230]
- SerAS9_R0091: tRNA-Met [K14230]
- SerAS9_R0095: tRNA-Met [K14230]
- SerAS9_R0044: tRNA-Met [K14230]
- SerAS9_R0048: tRNA-Met [K14230]
- SerAS9_R0021: tRNA-Phe [K14231]
- SerAS9_R0094: tRNA-Phe [K14231]
- SerAS9_R0020: tRNA-Phe [K14231]
- SerAS9_R0002: tRNA-Pro [K14232]
- SerAS9_R0006: tRNA-Pro [K14232]
- SerAS9_R0073: tRNA-Pro [K14232]
- SerAS9_R0031: tRNA-Ser [K14233]
- SerAS9_R0061: tRNA-Ser [K14233]
- SerAS9_R0060: tRNA-Ser [K14233]
- SerAS9_R0054: tRNA-Ser [K14233]
- SerAS9_R0068: tRNA-Ser [K14233]
- SerAS9_R0075: tRNA-Ser [K14233]
- SerAS9_R0098: tRNA-Thr [K14234]
- SerAS9_R0014: tRNA-Thr [K14234]
- SerAS9_R0011: tRNA-Thr [K14234]
- SerAS9_R0074: tRNA-Thr [K14234]
- SerAS9_R0103: tRNA-Trp [K14235]
- SerAS9_R0066: tRNA-Tyr [K14236]
- SerAS9_R0067: tRNA-Tyr [K14236]
- SerAS9_R0012: tRNA-Tyr [K14236]
- SerAS9_R0063: tRNA-Val [K14237]
- SerAS9_R0064: tRNA-Val [K14237]
- SerAS9_R0065: tRNA-Val [K14237]
- SerAS9_R0050: tRNA-Val [K14237]
- SerAS9_R0081: tRNA-Val [K14237]
- SerAS9_R0080: tRNA-Val [K14237]
- SerAS9_R0079: tRNA-Val [K14237]
- SerAS9_R0001: tRNA-Sec [K14238]

The pathway described above: Aminoacyl-tRNA biosynthesis - Serratia plymuthica AS9
KEGG pathway srr00970
Class: Genetic Information Processing > Translation
